Pathway: Vibrio cholerae infection - Ursus maritimus (polar bear)
KEGG pathway umr05110
Organism: Ursus maritimus (polar bear) (Eukaryotes > Animals > Mammals > Carnivora)
Genes are placed on KEGG's reference pathway by orthology. The organism may not use every step.
Class: Human Diseases > Infectious disease: bacterial

Interactions and regulation (reference wiring, genes placed by orthology):
Key: -> activation, -| inhibition, => induced expression, =| repressed expression, --- binding, -+- dissociation, ..> indirect effect, -/- lost interaction, ... state change.
ATP6V1A group (ATP6V1A, ATP6V1B1, ATP6V1B2, ATP6V1C2, ATP6V1C1, ATP6V1D, ATP6V1E2, ATP6V1E1, ATP6V1F, ATP6V1G3, ATP6V1G1, ATP6V1G2, ATP6V0E1, ATP6V0E2, ATP6V0A2, ATP6V0A4, ATP6V0A1, TCIRG1, ATP6V0D2, ATP6V0D1, ATP6V1H, ATP6AP1, ATP6V0C, ATP6V0B) -> H+ (phosphorylation)
ERO1A -> PDIA4
103670935 [GNAS]/103670936 [GNAS] -> ADCY3/ADCY9
KCNQ1 -> Potassium cation (phosphorylation)
KCNQ1 -> PRKACB/PRKACA; SLC12A2; ADCY3/ADCY9 (phosphorylation) via 3',5'-Cyclic AMP
PRKACB/PRKACA -> ADCY3/ADCY9 (phosphorylation) via 3',5'-Cyclic AMP
PRKACB/PRKACA -> CFTR (phosphorylation)
CFTR -> Cl- (phosphorylation)
SLC12A2 -> Potassium cation; Sodium cation; Cl- (phosphorylation)
SLC12A2 -> PRKACB/PRKACA; ADCY3/ADCY9 (phosphorylation) via 3',5'-Cyclic AMP
PRKCA -> PLCG1/PLCG2 (phosphorylation) via Diacylglycerol
PRKCA -> ACTG1/ACTB (phosphorylation)

Genes:
PLCG1 (103669754): 1-phosphatidylinositol 4,5-bisphosphate phosphodiesterase gamma-1 isoform X1 [K01116; EC 3.1.4.11]
ATP6V1H (103677423): V-type proton ATPase subunit H [K02144]
ATP6V1A (103678812): V-type proton ATPase catalytic subunit A [K02145; EC 7.1.2.2]
ATP6V0D2 (103661399): V-type proton ATPase subunit d 2 [K02146]
ATP6V0D1 (103673659): V-type proton ATPase subunit d 1 [K02146]
ATP6V1B1 (103671376): V-type proton ATPase subunit B, kidney isoform [K02147]
ATP6V1B2 (103676707): V-type proton ATPase subunit B, brain isoform [K02147]
ATP6V1C2 (103660482): V-type proton ATPase subunit C 2 [K02148]
ATP6V1C1 (103661526): V-type proton ATPase subunit C 1 isoform X1 [K02148]
ATP6V1D (103671988): V-type proton ATPase subunit D isoform X1 [K02149]
ATP6V1E2 (103671228): V-type proton ATPase subunit E 2 [K02150]
ATP6V1E1 (103675697): V-type proton ATPase subunit E 1 [K02150]
ATP6V1F (103676644): V-type proton ATPase subunit F [K02151]
ATP6V1G3 (103657687): V-type proton ATPase subunit G 3 [K02152]
ATP6V1G1 (103670393): V-type proton ATPase subunit G 1 [K02152]
ATP6V1G2 (103682324): V-type proton ATPase subunit G 2 isoform X4 [K02152]
ATP6V0E1 (103664487): V-type proton ATPase subunit e 1 [K02153]
ATP6V0E2 (103668950): V-type proton ATPase subunit e 2 [K02153]
ATP6V0A2 (103661250): V-type proton ATPase 116 kDa subunit a2 [K02154]
ATP6V0A4 (103669049): V-type proton ATPase 116 kDa subunit a [K02154]
ATP6V0A1 (103672574): V-type proton ATPase 116 kDa subunit a1 isoform X1 [K02154]
TCIRG1 (103679623): V-type proton ATPase 116 kDa subunit a3 [K02154]
ATP6V0C (103668497): V-type proton ATPase 16 kDa proteolipid subunit [K02155]
PRKCA (103665907): protein kinase C alpha type isoform X1 [K02677; EC 2.7.11.13]
ATP6V0B (103670801): V-type proton ATPase 21 kDa proteolipid subunit isoform X1 [K03661]
ATP6AP1 (103679685): V-type proton ATPase subunit S1 [K03662]
PRKACB (103662972): cAMP-dependent protein kinase catalytic subunit beta isoform X1 [K04345; EC 2.7.11.11]
PRKACA (103682183): cAMP-dependent protein kinase catalytic subunit alpha [K04345; EC 2.7.11.11]
103670935: guanine nucleotide-binding protein G(s) subunit alpha [K04632]
103670936: guanine nucleotide-binding protein G(s) subunit alpha [K04632]
KCNQ1 (103671125): potassium voltage-gated channel subfamily KQT member 1 [K04926]
CFTR (103676590): cystic fibrosis transmembrane conductance regulator [K05031; EC 5.6.1.6]
ACTG1 (103665813): actin, cytoplasmic 2 [K05692]
ACTB (103670086): actin, cytoplasmic 1 [K05692]
TJP1 (103659975): tight junction protein ZO-1 isoform X1 [K05701]
PLCG2 (103662093): 1-phosphatidylinositol 4,5-bisphosphate phosphodiesterase gamma-2 isoform X1 [K05859; EC 3.1.4.11]
TJP2 (103663337): tight junction protein ZO-2 isoform X1 [K06098]
SEC61G (103674548): protein transport protein Sec61 subunit gamma [K07342]
103665610: ADP-ribosylation factor 2 [K07937]
ARF1 (103678859): ADP-ribosylation factor 1 [K07937]
ADCY3 (103671685): adenylate cyclase type 3 [K08043; EC 4.6.1.1]
ADCY9 (103668547): adenylate cyclase type 9 [K08049; EC 4.6.1.1]
SEC61B (103678507): protein transport protein Sec61 subunit beta [K09481]
PDIA4 (103669067): protein disulfide-isomerase A4 [K09582; EC 5.3.4.1]
KDELR1 (103657231): ER lumen protein-retaining receptor 1 isoform X1 [K10949]
KDELR2 (103670092): ER lumen protein-retaining receptor 2 isoform X1 [K10949]
KDELR3 (103676385): LOW QUALITY PROTEIN: ER lumen protein-retaining receptor 3 [K10949]
ERO1A (103672910): ERO1-like protein alpha isoform X2 [K10950; EC 1.8.4.-]
SLC12A2 (103670575): solute carrier family 12 member 2 [K10951]
SEC61A1 (103669615): protein transport protein Sec61 subunit alpha [K10956]
SEC61A2 (103676291): protein transport protein Sec61 subunit alpha isoform X1 [K10956]
